Selenocysteinyl-tRNA(Sec) biosynthesis in Posidoniimonas corsicana

Class: Aminoacyl-tRNA biosynthesis. Proteins placed by automatic annotation (unreviewed entries).

Sub-pathway: L-seryl-tRNA(Sec) from L-serine and tRNA(Sec)
Step 1 of 1: serine--tRNA ligase (EC 6.1.1.11). Genes: serS (KOR34_32180, A0A5C5VK49)
  tRNA(Sec) + L-serine + ATP = L-seryl-tRNA(Sec) + AMP + diphosphate + H(+) [RHEA:42580]
  tRNA(Ser) + L-serine + ATP = L-seryl-tRNA(Ser) + AMP + diphosphate + H(+) [RHEA:12292]

Sub-pathway: selenocysteinyl-tRNA(Sec) from L-seryl-tRNA(Sec) (bacterial route)
Step 1 of 1: L-seryl-tRNA(Sec) selenium transferase (EC 2.9.1.1). Genes: selA (KOR34_10330, A0A5C5VBX0)
  L-seryl-tRNA(Sec) + selenophosphate + H(+) = L-selenocysteinyl-tRNA(Sec) + phosphate [RHEA:22728]
